Glycerophospholipid metabolism in Bifidobacterium tibiigranuli

Class: Membrane lipid metabolism. Proteins placed by automatic annotation (unreviewed entries).

Member: glycerol-3-phosphate dehydrogenase [NAD(P)(+)] (EC 1.1.1.94); glycerol-3-phosphate dehydrogenase (NAD(+)) (EC 1.1.1.8). Genes: gpsA (DDE84_08365, A0A5N6RZP9)
  sn-glycerol 3-phosphate + NAD(+) = dihydroxyacetone phosphate + NADH + H(+) [RHEA:11092]
  sn-glycerol 3-phosphate + NADP(+) = dihydroxyacetone phosphate + NADPH + H(+) [RHEA:11096]
